# Signaling pathways regulating pluripotency of stem cells - Gracilinanus agilis (agile gracile opossum)
KEGG pathway gas04550
Organism: Gracilinanus agilis (agile gracile opossum) (Eukaryotes > Animals > Mammals > Didelphimorphia)
The steps and any description are KEGG's general ones. This genome's genes are matched to them by orthology.
Class: Cellular Processes > Cellular community - eukaryotes

Pluripotent stem cells (PSCs) are basic cells with an indefinite self-renewal capacity and the potential to generate all the cell types of the three germinal layers. The types of PSCs known to date include embryonic stem (ES) and induced pluripotent stem (iPS) cells. ES cells are derived from the inner cell mass (ICM) of blastocyst-stage embryos. iPS cells are generated by reprogramming somatic cells back to pluripotent state with defined reprogramming factors, Oct4, Sox2, Klf4 and c-Myc (also known as Yamanaka factors). PSCs including ES cells and iPS cells are categorized into two groups by their morphology, gene expression profile and external signal dependence. Conventional mouse-type ES/iPS cells are called 'naive state' cells. They are mainly maintained under the control of LIF and BMP signaling. On the other hand, human-type ES/iPS cells, which are in need of Activin and FGF signaling, are termed 'primed state'. However, these signaling pathways converge towards the activation of a core transcriptional network that is similar in both groups and involves OCt4, Nanog and Sox2. The three transcription factors and their downstream target genes coordinately promote self-renewal and pluripotency.

[Interactions and regulation (reference wiring, genes placed by orthology)]
* LIF activates LIFR/IL6ST.
* LIFR/IL6ST activates JAK1/JAK2, GRB2 and PIK3CD group (PIK3CD, PIK3CB, PIK3CA, PIK3R1, 123256513 [PIK3R1_2_3], 123256515 [PIK3R1_2_3]).
* PIK3CD group indirectly activates AKT1/AKT2/AKT3.
* GRB2 indirectly activates MAP2K1/MAP2K2.
* MAP2K1/MAP2K2 activates MAPK3/MAPK1 by phosphorylation.
* MAPK3/MAPK1 inhibits TBX3.
* TBX3 induces expression of NANOG/123239796 [NANOG].
* NANOG/123239796 [NANOG] induces expression of POU5F1/123235150 [POU5F].
* POU5F1/123235150 [POU5F] induces expression of SOX2/123253804 [SOX2].
* SOX2/123253804 [SOX2] induces expression of NANOG/123239796 [NANOG].
* JAK1/JAK2 activates STAT3.
* STAT3 induces expression of KLF4 and MYC.
* KLF4 induces expression of SOX2/123253804 [SOX2].
* INHBA group (INHBA, INHBB, INHBC, INHBE) activates ACVR1B group (ACVR1B, ACVR1C, ACVR2A, ACVR2B).
* ACVR1B group activates SMAD2/SMAD3.
* NODAL activates ACVR1B group.
* BMP4 activates BMPR1A/BMPR1B/BMPR2.
* BMPR1A/BMPR1B/BMPR2 activates SMAD1 group (SMAD1, SMAD5, SMAD9, 123245378 [SMAD5]).
* BMPR1A/BMPR1B/BMPR2 indirectly inhibits MAPK3/MAPK1 and MAPK13 group (MAPK13, MAPK14, MAPK11, MAPK12).
* SMAD1 group induces expression of DUSP9 and ID1 group (ID1, ID2, ID3, ID4).
* SMAD1 group binds SMAD4/123253784 [SMAD4]/123254358 [SMAD4].
* DUSP9 inhibits MAPK3/MAPK1.
* WNT1 group (WNT1, WNT2B, WNT2, WNT3, WNT3A, WNT4, WNT5A, WNT5B, WNT6, WNT7A, WNT7B, WNT8A, WNT8B, WNT9B, WNT9A, WNT10A, WNT10B, WNT11, WNT16) activates FZD2 group (FZD2, FZD3, FZD4, FZD5, FZD8, FZD6, FZD7, FZD1, FZD9, FZD10, 123233407 [FZD3]).
* FZD2 group activates DVL1/DVL2/DVL3.
* DVL1/DVL2/DVL3 inhibits GSK3B.
* GSK3B inhibits CTNNB1 by phosphorylation.
* CTNNB1 inhibits TCF3.
* TCF3 represses expression of ESRRB.
* The complex of APC/APC2 + AXIN1/AXIN2 + CTNNB1 activates TCF7.
* SMAD2/SMAD3 binds SMAD4/123253784 [SMAD4]/123254358 [SMAD4].
* FGF2 activates FGFR1 group (FGFR1, FGFR2, FGFR3, FGFR4).
* FGFR1 group activates KRAS group (KRAS, NRAS, 123251828 [KRAS], 123232515 [NRAS]) and PIK3CD group.
* KRAS group activates RAF1.
* RAF1 activates MAP2K1/MAP2K2 by phosphorylation.
* IGF1 activates IGF1R.
* IGF1R activates PIK3CD group.
* WNT1 group activates FZD2 group.
* GSK3B inhibits MYC by phosphorylation.

[Genes]
* WNT2B (123247175): protein Wnt-2b [K00182]
* WNT2 (123249353): protein Wnt-2 [K00182]
* WNT3 (123247288): proto-oncogene Wnt-3 [K00312]
* WNT3A (123247916): protein Wnt-3a [K00312]
* WNT4 (123241007): protein Wnt-4 [K00408]
* WNT5A (123246628): protein Wnt-5a [K00444]
* WNT5B (123248652): protein Wnt-5b [K00444]
* WNT6 (123241934): protein Wnt-6 [K00445]
* WNT7A (123230733): protein Wnt-7a [K00572]
* WNT7B (123249395): protein Wnt-7b [K00572]
* WNT8A (123235661): protein Wnt-8a [K00714]
* WNT8B (123236479): protein Wnt-8b [K00714]
* PIK3CD (123240288): phosphatidylinositol 4,5-bisphosphate 3-kinase catalytic subunit delta isoform [K00922; EC 2.7.1.153]
* PIK3CB (123242322): phosphatidylinositol 4,5-bisphosphate 3-kinase catalytic subunit beta isoform isoform X1 [K00922; EC 2.7.1.153]
* PIK3CA (123242831): phosphatidylinositol 4,5-bisphosphate 3-kinase catalytic subunit alpha isoform [K00922; EC 2.7.1.153]
* WNT9B (123245481): LOW QUALITY PROTEIN: protein Wnt-9b [K01064]
* WNT9A (123247924): protein Wnt-9a [K01064]
* WNT10A (123240153): protein Wnt-10a [K01357]
* WNT10B (123250246): protein Wnt-10b [K01357]
* WNT11 (123241223): protein Wnt-11 [K01384]
* WNT16 (123249618): protein Wnt-16 [K01558]
* APC (123235937): adenomatous polyposis coli protein [K02085]
* APC2 (123256777): adenomatous polyposis coli protein 2 [K02085]
* CTNNB1 (123250437): catenin beta-1 [K02105]
* AXIN1 (123231357): axin-1 isoform X1 [K02157]
* FZD2 (123245351): frizzled-2 [K02235]
* FZD3 (123233406): frizzled-3 [K02329]
* 123233407: frizzled 3 [K02329]
* DVL1 (123240119): segment polarity protein dishevelled homolog DVL-1 isoform X1 [K02353]
* DVL2 (123244461): segment polarity protein dishevelled homolog DVL-2 isoform X1 [K02353]
* DVL3 (123244708): segment polarity protein dishevelled homolog DVL-3 isoform X1 [K02353]
* FZD4 (123238807): frizzled-4 [K02354]
* FZD5 (123240104): frizzled-5 [K02375]
* FZD8 (123248970): frizzled-8 [K02375]
* FZD6 (123231917): frizzled-6 [K02376]
* FZD7 (123240083): frizzled-7 [K02432]
* FZD1 (123249797): frizzled-1 [K02432]
* TCF7 (123237636): transcription factor 7 [K02620]
* PIK3R1 (123236876): phosphatidylinositol 3-kinase regulatory subunit alpha isoform X1 [K02649]
* 123256513: phosphoinositide-3-kinase regulatory subunit alpha/beta/delta [K02649]
* 123256515: phosphoinositide-3-kinase regulatory subunit alpha/beta/delta [K02649]
* FZD9 (123247520): frizzled-9 [K02842]
* FZD10 (123255006): frizzled-10 [K02842]
* GSK3B (123242376): glycogen synthase kinase-3 beta isoform X1 [K03083; EC 2.7.11.26]
* WNT1 (123250610): LOW QUALITY PROTEIN: proto-oncogene Wnt-1 [K03209]
* FGFR1 (123236988): fibroblast growth factor receptor 1 isoform X1 [K04362; EC 2.7.10.1]
* GRB2 (123245523): growth factor receptor-bound protein 2 [K04364]
* RAF1 (123239466): RAF proto-oncogene serine/threonine-protein kinase isoform X1 [K04366; EC 2.7.11.1]
* MAP2K1 (123238040): dual specificity mitogen-activated protein kinase kinase 1 [K04368; EC 2.7.12.2]
* MAP2K2 (123243007): dual specificity mitogen-activated protein kinase kinase 2 [K04369; EC 2.7.12.2]
* MAPK3 (123230857): mitogen-activated protein kinase 3 [K04371; EC 2.7.11.24]
* MAPK1 (123245714): mitogen-activated protein kinase 1 isoform X1 [K04371; EC 2.7.11.24]
* MYC (123241543): myc proto-oncogene protein [K04377]
* AXIN2 (123247857): axin-2 [K04385]
* MAPK13 (123243860): mitogen-activated protein kinase 13 [K04441; EC 2.7.11.24]
* MAPK14 (123245414): mitogen-activated protein kinase 14 isoform X1 [K04441; EC 2.7.11.24]
* MAPK11 (123248655): mitogen-activated protein kinase 11 isoform X1 [K04441; EC 2.7.11.24]
* MAPK12 (123250672): mitogen-activated protein kinase 12 isoform X1 [K04441; EC 2.7.11.24]
* JAK2 (123230523): tyrosine-protein kinase JAK2 [K04447; EC 2.7.10.2]
* AKT1 (123237620): RAC-alpha serine/threonine-protein kinase [K04456; EC 2.7.11.1]
* AKT2 (123242998): RAC-beta serine/threonine-protein kinase isoform X1 [K04456; EC 2.7.11.1]
* AKT3 (123247425): RAC-gamma serine/threonine-protein kinase [K04456; EC 2.7.11.1]
* SMAD2 (123237729): mothers against decapentaplegic homolog 2 [K04500]
* SMAD4 (123237642): mothers against decapentaplegic homolog 4 [K04501]
* 123253784: mothers against decapentaplegic homolog 4 [K04501]
* 123254358: mothers against decapentaplegic homolog 4 [K04501]
* BMP4 (123235751): bone morphogenetic protein 4 [K04662]
* NODAL (123236506): nodal homolog [K04666]
* INHBA (123246498): inhibin beta A chain [K04667]
* 123243587: left-right determination factor 2-like [K04668]
* ACVR2A (123242271): activin receptor type-2A [K04670; EC 2.7.11.30]
* BMPR2 (123242702): bone morphogenetic protein receptor type-2 [K04671; EC 2.7.11.30]
* BMPR1A (123234379): bone morphogenetic protein receptor type-1A [K04673; EC 2.7.11.30]
* SMAD1 (123252994): mothers against decapentaplegic homolog 1 isoform X1 [K04676]
* ID1 (123235417): DNA-binding protein inhibitor ID-1 [K04680]
* STAT3 (123246960): signal transducer and activator of transcription 3 isoform X1 [K04692]
* LIFR (123237387): leukemia inhibitory factor receptor [K05058]
* IL6ST (123237164): interleukin-6 receptor subunit beta isoform X1 [K05060]
* IGF1R (123238083): insulin-like growth factor 1 receptor [K05087; EC 2.7.10.1]
* FGFR2 (123234272): fibroblast growth factor receptor 2 [K05093; EC 2.7.10.1]
* FGFR3 (123252878): fibroblast growth factor receptor 3 [K05094; EC 2.7.10.1]
* FGFR4 (123235492): fibroblast growth factor receptor 4 [K05095; EC 2.7.10.1]
* LIF (123256932): leukemia inhibitory factor [K05419]
* IGF1 (123250427): insulin-like growth factor I isoform X1 [K05459]
* KRAS (123248684): GTPase KRas isoform X1 [K07827]
* 123251828: GTPase KRas [K07827]
* 123232515: GTPase NRas-like [K07828]
* NRAS (123247194): GTPase NRas [K07828]
* ONECUT1 (123235991): one cut domain, family member 1 (hepatocyte nuclear factor 6) [K08026]
* PAX6 (123251191): paired box protein 6 [K08031]
* ESRRB (123235864): estrogen-related receptor beta [K08553]
* TCF3 (123243970): transcription factor E2-alpha [K09063]
* HAND1 (123235585): heart-and neural crest derivatives-expressed protein 1 [K09071]
* NEUROG1 (123235722): neurogenin 1 [K09081]
* REST (123251263): RE1-silencing transcription factor [K09222]
* HOXD1 (123239231): homeobox protein HoxA/B/D1 [K09301]
* HOXB1 (123247358): homeobox protein HoxA/B/D1 [K09301]
* HOXA1 (123249696): homeobox protein HoxA/B/D1 [K09301]
* OTX1 (123234728): homeobox protein OTX1 [K09326]
* HESX1 (123230648): homeobox protein expressed in ES cells 1 [K09354]
* 123235150: POU domain, class 5, transcription factor 3-like isoform X1 [K09367]
* POU5F1 (123247077): POU domain, class 5, transcription factor 1 isoform X1 [K09367]
* ISL1 (123231484): insulin gene enhancer protein ISL-1 [K09370]
* ZFHX3 (123233226): zinc finger homeobox protein 3 [K09378]
* 123239796: homeobox protein Nanog [K10164]
* NANOG (123250722): homeobox protein Nanog [K10164]
* TBX3 (123245028): T-box protein 3 [K10177]
* RIF1 (123242263): telomere-associated protein RIF1 [K11138]
* JAK1 (123245763): tyrosine-protein kinase JAK1 [K11217; EC 2.7.10.2]
* KAT6A (123236982): histone acetyltransferase KAT6A [K11305; EC 2.3.1.48]
* SETDB1 (123244280): histone-lysine N-methyltransferase SETDB1 isoform X1 [K11421; EC 2.1.1.366]
* 123248750: polycomb group RING finger protein 4 [K11459]
* PCGF2 (123244415): polycomb group RING finger protein 2 [K11460]
* PCGF6 (123238150): polycomb group RING finger protein 6 [K11470]
* JARID2 (123240209): protein Jumonji [K11478]
* PCGF1 (123251538): polycomb group RING finger protein 1 [K11487]
* PCGF3 (123252980): polycomb group RING finger protein 3 [K11488]
* PCGF5 (123238212): polycomb group RING finger protein 5 [K11489]
* ACVR1B (123248649): activin receptor type-1B [K13567; EC 2.7.11.30]
* ACVR1C (123242250): activin receptor type-1C isoform X1 [K13568; EC 2.7.11.30]
* BMPR1B (123253139): bone morphogenetic protein receptor type-1B [K13578; EC 2.7.11.30]
* ACVR2B (123242809): activin receptor type-2B [K13596; EC 2.7.11.30]
* SMARCAD1 (123252998): SWI/SNF-related matrix-associated actin-dependent regulator of chromatin subfamily A containing DEAD/H box 1 [K14439; EC 5.6.2.-]
* MEIS1 (123236890): homeobox protein Meis1 [K15613]
* SMAD5 (123235744): mothers against decapentaplegic homolog 5 isoform X1 [K16790]
* 123245378: mothers against decapentaplegic homolog 5 [K16790]
* SMAD9 (123238845): mothers against decapentaplegic homolog 9 isoform X1 [K16791]
* SOX2 (123240329): transcription factor SOX-2 [K16796]
* 123253804: transcription factor SOX2 (SOX group B) [K16796]
* ID2 (123234940): DNA-binding protein inhibitor ID-2 [K17693]
* ID3 (123243140): DNA-binding protein inhibitor ID-3 [K17694]
* ID4 (123231825): DNA-binding protein inhibitor ID-4 [K17695]
* KLF4 (123230839): krueppel-like factor 4 [K17846]
* MYF5 (123249411): myogenic factor 5 [K18484]
* ZIC3 (123254158): zinc finger protein ZIC 3 [K18487]
* DLX5 (123255712): homeobox protein DLX5 [K18489]
* LHX5 (123232372): LIM homeobox protein 5 [K18493]
* FGF2 (123251436): LOW QUALITY PROTEIN: fibroblast growth factor 2 [K18497]
* DUSP9 (123253763): dual specificity protein phosphatase 9 [K18498; EC 3.1.3.16, 3.1.3.48]
* SKIL (123240302): ski-like protein [K18499]
* INHBB (123239364): inhibin beta B chain [K22687]
* INHBC (123248635): inhibin beta C chain [K22688]
* INHBE (123254166): inhibin beta E chain [K22689]
* SMAD3 (123238038): mothers against decapentaplegic homolog 3 isoform X1 [K23605]
